# Ubiquinone and other terpenoid-quinone biosynthesis - Brachybacterium sp. SGAir0954
KEGG pathway brr00130
Organism: Brachybacterium sp. SGAir0954 (Prokaryotes > Bacteria > Actinomycetota > Brachybacterium)
Projected from a reference pathway through KEGG orthologs, so not all of it need apply to this organism.
Class: Metabolism > Metabolism of cofactors and vitamins

Ubiquinone (UQ), also called coenzyme Q, and plastoquinone (PQ) are electron carriers in oxidative phosphorylation and photosynthesis, respectively. The quinoid nucleus of ubiquinone is derived from the shikimate pathway; 4-hydroxybenzoate is directly formed from chorismate in bacteria, while it can be formed from either chorismate or tyrosine in yeast. The following biosynthesis of terpenoid moiety involves reactions of prenylation, decarboxylation, and three hydroxylations alternating with three methylations. The order of these reactions are somewhat different between bacteria and yeast. Phylloquinone (vitamin K1), menaquinone (vitamin K2), and tocopherol (vitamin E) are fat-soluble vitamins. Phylloquinone is a compound present in all photosynthetic plants serving as a cofactor for photosystem I-mediated electron transport. Menaquinone is an obligatory component of the electron-transfer pathway in bacteria.

Menaquinone biosynthesis, chorismate (+ polyprenyl-PP) => menaquinol (module M00116, partly present):
1. Chorismate <=> Isochorismate (R01717, EC 5.4.4.2). Catalysed by menaquinone-specific isochorismate synthase: C1N80_06890.
2. Isochorismate => 2-Succinyl-5-enolpyruvyl-6-hydroxy-3-cyclohexene-1-carboxylate. Isochorismate + 2-Oxoglutarate <=> 2-Succinyl-5-enolpyruvyl-6-hydroxy-3-cyclohexene-1-carboxylate + CO2 (R08165, EC 2.2.1.9). Catalysed by 2-succinyl-5-enolpyruvyl-6-hydroxy-3-cyclohexene-1-carboxylate synthase: menD (C1N80_06880).
3. 2-Succinyl-5-enolpyruvyl-6-hydroxy-3-cyclohexene-1-carboxylate => (1R,6R)-6-Hydroxy-2-succinylcyclohexa-2,4-diene-1-carboxylate. Reaction R08166. No gene is listed for this step.
4. (1R,6R)-6-Hydroxy-2-succinylcyclohexa-2,4-diene-1-carboxylate => 2-Succinylbenzoate. 2-Succinylbenzoate + H2O <=> (1R,6R)-6-Hydroxy-2-succinylcyclohexa-2,4-diene-1-carboxylate (R04031, EC 4.2.1.113). Catalysed by o-succinylbenzoate synthase: C1N80_06875.
5. 2-Succinylbenzoate => 2-Succinylbenzoyl-CoA. ATP + 2-Succinylbenzoate + CoA <=> AMP + Diphosphate + 2-Succinylbenzoyl-CoA (R04030, EC 6.2.1.26). Catalysed by o-succinylbenzoate---CoA ligase: C1N80_06860.
6. 2-Succinylbenzoyl-CoA <=> 1,4-Dihydroxy-2-naphthoyl-CoA. 2-Succinylbenzoyl-CoA <=> 1,4-Dihydroxy-2-naphthoyl-CoA + H2O (R07263, EC 4.1.3.36). Catalysed by naphthoate synthase: C1N80_06865.
7. 1,4-Dihydroxy-2-naphthoyl-CoA => 1,4-Dihydroxy-2-naphthoate. Reaction R07262. No gene is listed for this step.
8. 1,4-Dihydroxy-2-naphthoate + all-trans-Polyprenyl diphosphate => Demethylmenaquinol. all-trans-Polyprenyl diphosphate + 1,4-Dihydroxy-2-naphthoate <=> Demethylmenaquinol + Diphosphate + CO2 (R10757, EC 2.5.1.74). Catalysed by 1,4-dihydroxy-2-naphthoate polyprenyltransferase: C1N80_06855.
9. Demethylmenaquinol => Menaquinol. Demethylmenaquinol + S-Adenosyl-L-methionine <=> Menaquinol + S-Adenosyl-L-homocysteine (R09736, EC 2.1.1.163). Catalysed by demethylmenaquinone methyltransferase / 2-methoxy-6-polyprenyl-1,4-benzoquinol methylase: C1N80_12155.

Further reactions:
* 2-Methoxy-6-all-trans-polyprenyl-1,4-benzoquinol => 5-Methoxy-2-methyl-3-(all-trans-polyprenyl)benzene-1,4-diol. S-Adenosyl-L-methionine + 2-Methoxy-6-all-trans-polyprenyl-1,4-benzoquinol <=> S-Adenosyl-L-homocysteine + 5-Methoxy-2-methyl-3-(all-trans-polyprenyl)benzene-1,4-diol (R09737, EC 2.1.1.201). Catalysed by demethylmenaquinone methyltransferase / 2-methoxy-6-polyprenyl-1,4-benzoquinol methylase: C1N80_12155.
* Phylloquinone => Phylloquinol. Phylloquinone + NADH + H+ <=> Phylloquinol + NAD+ (R03816, EC 1.6.5.2). Catalysed by NAD(P)H dehydrogenase (quinone): C1N80_01790.
* Menaquinone => Menaquinol. Menaquinone + H+ + NADH <=> Menaquinol + NAD+ (R02964, EC 1.6.5.2). Catalysed by NAD(P)H dehydrogenase (quinone): C1N80_01790.
* 2-Polyprenyl-6-methoxy-1,4-benzoquinone + S-Adenosyl-L-methionine <=> 2-Polyprenyl-3-methyl-6-methoxy-1,4-benzoquinone + S-Adenosyl-L-homocysteine (R08774). Catalysed by demethylmenaquinone methyltransferase / 2-methoxy-6-polyprenyl-1,4-benzoquinol methylase: C1N80_12155.

Compounds on the reference map, across all species:
L-Tyrosine; 4-Hydroxybenzoate; p-Coumaroyl-CoA; Chorismate; Geranyl diphosphate; Geranylgeranyl diphosphate; Ubiquinol; trans-Cinnamate; Homogentisate; 4-Coumarate; Menaquinone; Isochorismate; 3-(4-Hydroxyphenyl)pyruvate; Phylloquinone; alpha-Tocopherol; gamma-Tocopherol; 2-Succinylbenzoate; 4-Hydroxybenzoyl-CoA; 2-Succinylbenzoyl-CoA; Phylloquinol; 1,4-Dihydroxy-2-naphthoate; (R)-3-(4-Hydroxyphenyl)lactate; 4-(beta-D-Glucosyloxy)benzoate; all-trans-Nonaprenyl diphosphate; Phytyl diphosphate; 2-Polyprenylphenol; (1R,6R)-6-Hydroxy-2-succinylcyclohexa-2,4-diene-1-carboxylate; Menaquinol; all-trans-Polyprenyl diphosphate; 4-Hydroxy-3-polyprenylbenzoate; Vitamin K1 epoxide; Spirodilactone; Geranylhydroquinone; 2-Phytyl-1,4-naphthoquinone; delta-Tocopherol; beta-Tocopherol; alpha-Tocotrienol; beta-Tocotrienol; gamma-Tocotrienol; delta-Tocotrienol; 1,4-Dihydroxy-2-naphthoyl-CoA; 2-Methyl-6-phytylquinol; 2,3-Dimethyl-5-phytylquinol; 2-Succinyl-5-enolpyruvyl-6-hydroxy-3-cyclohexene-1-carboxylate; Plastoquinol-9; Futalosine; Dehypoxanthine futalosine; Cyclic dehypoxanthine futalosine; 1,4-Dihydroxy-6-naphthoate; Shikonin; 2-Polyprenyl-6-hydroxyphenol; 2-Polyprenyl-6-methoxyphenol; 3,4-Dihydroxy-5-polyprenylbenzoate; 3-Methoxy-4-hydroxy-5-polyprenylbenzoate; 2-Methyl-6-solanyl-1,4-benzoquinol; Geranyl-hydroxybenzoate; 3''-Hydroxy-geranylhydroquinone; Deoxyshikonin; Dihydroechinofuran; Dihydroshikonofuran; Demethylmenaquinol; 2-Methoxy-6-all-trans-polyprenyl-1,4-benzoquinol; 5-Methoxy-2-methyl-3-(all-trans-polyprenyl)benzene-1,4-diol; 2,3-Epoxymenaquinone; 6-Geranylgeranyl-2-methylbenzene-1,4-diol; 6-Geranylgeranyl-2,3-dimethylbenzene-1,4-diol; 3-[(1-Carboxyvinyl)oxy]benzoate; 6-Amino-6-deoxyfutalosine; Demethylphylloquinol; 3-Demethylubiquinol; 2-Carboxy-1,4-naphthoquinone

Related pathways:
* Oxidative phosphorylation; Phenylalanine, tyrosine and tryptophan biosynthesis; Terpenoid backbone biosynthesis
